EMBL GEMs Planococcus kocurii ATCC 43650: Glycerophospholipid metabolism
Organism: Planococcus kocurii ATCC 43650
61 reactions and 13 genes.
The model file names no subsystems; reactions are grouped by the subsystem or pathway that their identifiers have in BiGG, VMH, KEGG or MetaCyc, so a group may be only a fragment of its pathway.

- 2-Acyl-sn-glycero-3-phosphoethanolamine (n-C14:1) + ATP + Tetradecenoate (n-C14:1) => AMP + Phosphatidylethanolamine (ditetradec-7-enoyl, n-C14:1) + Diphosphate in the cytosol. 2-acyl-glycerophospho-ethanolamine acyltransferase (n-C14:1), no gene assigned.
- 2-Acyl-sn-glycero-3-phosphoethanolamine (n-C16:0) + ATP + Hexadecanoate (n-C16:0) => AMP + Phosphatidylethanolamine (dihexadecanoyl, n-C16:0) + Diphosphate in the cytosol. 2-acyl-glycerophospho-ethanolamine acyltransferase (n-C16:0) (EC 2.3.1.40), no gene assigned.
- 2-Acyl-sn-glycero-3-phosphoethanolamine (n-C16:1) + ATP + Hexadecenoate (n-C16:1) => AMP + Phosphatidylethanolamine (dihexadec-9enoyl, n-C16:1) + Diphosphate in the cytosol. 2-acyl-glycerophospho-ethanolamine acyltransferase (n-C16:1), no gene assigned.
- 1,2-Diacyl-sn-glycerol (ditetradec-7-enoyl, n-C14:1) + ATP => ADP + H+ + 1,2-ditetradec-7-enoyl-sn-glycerol 3-phosphate in the cytosol. Diacylglycerol kinase (n-C14:1), encoded by WP_058386403.1.
- 1,2-Diacyl-sn-glycerol (dihexadecanoyl, n-C16:0) + ATP => ADP + H+ + 1,2-dihexadecanoyl-sn-glycerol 3-phosphate in the cytosol. Diacylglycerol kinase (n-C16:0) (EC 2.7.1.107), encoded by WP_058386403.1.
- CTP + H+ + 1,2-dihexadecanoyl-sn-glycerol 3-phosphate => CDP-1,2-dihexadecanoylglycerol + Diphosphate in the cytosol. CDP-diacylglycerol synthetase (n-C16:0) (EC 2.7.7.41), encoded by WP_058385730.1.
- CDP-1,2-dihexadecanoylglycerol + Myo-Inositol => CMP + H+ + Phosphatidyl 1D myo inositol in the cytosol. CDPPT160, no gene assigned.
- 1,2-Diacyl-sn-glycerol (dihexadec-9-enoyl, n-C16:1) + ATP => ADP + H+ + 1,2-dihexadec-9-enoyl-sn-glycerol 3-phosphate in the cytosol. Diacylglycerol kinase (n-C16:1), encoded by WP_058386403.1.
- 2-Acyl-sn-glycero-3-phosphoethanolamine (n-C18:0) + H2O => Sn-Glycero-3-phosphoethanolamine + H+ + Octadecanoate (n-C18:0) in the cytosol. Lysophospholipase L2 (2-acylglycerophosphoethanolamine, n-C18:0) (EC 3.1.1.5), no gene assigned.
- Sn-Glycero-3-phosphoethanolamine + H2O => Ethanolamine + Glycerol 3-phosphate + H+ in the cytosol. Glycerophosphodiester phosphodiesterase (Glycerophosphoethanolamine) (EC 3.1.4.46), encoded by WP_058384380.1 or WP_058384850.1 or WP_058386111.1.
- Dodecanoyl-ACP (n-C12:0ACP) + Glycerol 3-phosphate => 1-dodecanoyl-sn-glycerol 3-phosphate + Acyl carrier protein in the cytosol. Glycerol-3-phosphate acyltransferase (C12:0) (EC 2.3.1.15), encoded by WP_058384920.1.
- 1-dodecanoyl-sn-glycerol 3-phosphate + Dodecanoyl-ACP (n-C12:0ACP) => Acyl carrier protein + 1,2-didodecanoyl-sn-glycerol 3-phosphate in the cytosol. 1-tetradecanoyl-sn-glycerol 3-phosphate O-acyltransferase (n-C12:0) (EC 2.3.1.51), encoded by WP_058385232.1.
- CTP + H+ + 1,2-didodecanoyl-sn-glycerol 3-phosphate => CDP-1,2-didodecanoylglycerol + Diphosphate in the cytosol. CDP-diacylglycerol synthetase (n-C12:0) (EC 2.7.7.41), encoded by WP_058385730.1.
- CDP-1,2-didodecanoylglycerol + L-Serine => CMP + H+ + Phosphatidylserine (didodecanoyl, n-C12:0) in the cytosol. Phosphatidylserine syntase (n-C12:0) (EC 2.7.8.8), encoded by WP_058385590.1.
- H+ + Phosphatidylserine (didodecanoyl, n-C12:0) => CO2 + Phosphatidylethanolamine (didodecanoyl, n-C12:0) in the cytosol. Phosphatidylserine decarboxylase (n-C12:0) (EC 4.1.1.65), no gene assigned.
- Glycerol 3-phosphate + Myristoyl-ACP (n-C14:0ACP) => 1-tetradecanoyl-sn-glycerol 3-phosphate + Acyl carrier protein in the cytosol. Glycerol-3-phosphate acyltransferase (C14:0) (EC 2.3.1.15), encoded by WP_058384920.1.
- 1-tetradecanoyl-sn-glycerol 3-phosphate + Myristoyl-ACP (n-C14:0ACP) => Acyl carrier protein + 1,2-ditetradecanoyl-sn-glycerol 3-phosphate in the cytosol. 1-tetradecanoyl-sn-glycerol 3-phosphate O-acyltransferase (n-C14:0) (EC 2.3.1.51), encoded by WP_058385232.1.
- CTP + H+ + 1,2-ditetradecanoyl-sn-glycerol 3-phosphate => CDP-1,2-ditetradecanoylglycerol + Diphosphate in the cytosol. CDP-diacylglycerol synthetase (n-C14:0) (EC 2.7.7.41), encoded by WP_058385730.1.
- CDP-1,2-ditetradecanoylglycerol + L-Serine => CMP + H+ + Phosphatidylserine (ditetradecanoyl, n-C14:0) in the cytosol. Phosphatidylserine syntase (n-C14:0), encoded by WP_058385590.1.
- H+ + Phosphatidylserine (ditetradecanoyl, n-C14:0) => CO2 + Phosphatidylethanolamine (ditetradecanoyl, n-C14:0) in the cytosol. Phosphatidylserine decarboxylase (n-C14:0), no gene assigned.
- Glycerol 3-phosphate + Palmitoyl-ACP (n-C16:0ACP) => 1-hexadecanoyl-sn-glycerol 3-phosphate + Acyl carrier protein in the cytosol. Glycerol-3-phosphate acyltransferase (C16:0) (EC 2.3.1.15), encoded by WP_058384920.1 or WP_058385455.1.
- 1-hexadecanoyl-sn-glycerol 3-phosphate + Palmitoyl-ACP (n-C16:0ACP) => Acyl carrier protein + 1,2-dihexadecanoyl-sn-glycerol 3-phosphate in the cytosol. 1-hexadecanoyl-sn-glycerol 3-phosphate O-acyltransferase (n-C16:0) (EC 2.3.1.51), encoded by WP_058385030.1 or WP_058385232.1 or WP_082707548.1.
- Glycerol 3-phosphate + Cis-hexadec-9-enoyl-[acyl-carrier protein] (n-C16:1) => 1-hexadec-9-enoyl-sn-glycerol 3-phosphate + Acyl carrier protein in the cytosol. Glycerol-3-phosphate acyltransferase (C16:1) (EC 2.3.1.15), encoded by WP_058384920.1 or WP_058385455.1.
- 1-hexadec-9-enoyl-sn-glycerol 3-phosphate + Cis-hexadec-9-enoyl-[acyl-carrier protein] (n-C16:1) => Acyl carrier protein + 1,2-dihexadec-9-enoyl-sn-glycerol 3-phosphate in the cytosol. 1-hexadec-7-enoyl-sn-glycerol 3-phosphate O-acyltransferase (n-C16:1) (EC 2.3.1.51), encoded by WP_058385030.1 or WP_058385232.1.
- Glycerol 3-phosphate + Octadecanoyl-ACP (n-C18:0ACP) => 1-octadecanoyl-sn-glycerol 3-phosphate + Acyl carrier protein in the cytosol. Glycerol-3-phosphate acyltransferase (C18:0) (EC 2.3.1.15), encoded by WP_058384920.1 or WP_058385455.1.
- 1-octadecanoyl-sn-glycerol 3-phosphate + Octadecanoyl-ACP (n-C18:0ACP) => Acyl carrier protein + 1,2-dioctadecanoyl-sn-glycerol 3-phosphate in the cytosol. 1-octadecanoyl-sn-glycerol 3-phosphate O-acyltransferase (n-C18:0) (EC 2.3.1.51), encoded by WP_058385030.1 or WP_058385232.1.
- CTP + H+ + 1,2-dioctadecanoyl-sn-glycerol 3-phosphate => CDP-1,2-dioctadecanoylglycerol + Diphosphate in the cytosol. CDP-diacylglycerol synthetase (n-C18:0) (EC 2.7.7.41), encoded by WP_058385730.1.
- CDP-1,2-dioctadecanoylglycerol + Glycerol 3-phosphate => CMP + H+ + Phosphatidylglycerophosphate (dioctadecanoyl, n-C18:0) in the cytosol. Phosphatidylglycerol synthase (n-C18:0) (EC 2.7.8.5), no gene assigned.
- CDP-1,2-dioctadecanoylglycerol + L-Serine => CMP + H+ + Phosphatidylserine (dioctadecanoyl, n-C18:0) in the cytosol. Phosphatidylserine syntase (n-C18:0) (EC 2.7.8.8), encoded by WP_058385590.1.
- H+ + Phosphatidylserine (dioctadecanoyl, n-C18:0) => CO2 + Phosphatidylethanolamine (dioctadecanoyl, n-C18:0) in the cytosol. Phosphatidylserine decarboxylase (n-C18:0) (EC 4.1.1.65), no gene assigned.
- Glycerol 3-phosphate + Cis-octadec-11-enoyl-[acyl-carrier protein] (n-C18:1) => 1-octadec-11-enoyl-sn-glycerol 3-phosphate + Acyl carrier protein in the cytosol. Glycerol-3-phosphate acyltransferase (C18:1) (EC 2.3.1.15), encoded by WP_058384920.1 or WP_058385455.1.
- 1-octadec-11-enoyl-sn-glycerol 3-phosphate + Cis-octadec-11-enoyl-[acyl-carrier protein] (n-C18:1) => Acyl carrier protein + 1,2-dioctadec-11-enoyl-sn-glycerol 3-phosphate in the cytosol. 1-octadec-7-enoyl-sn-glycerol 3-phosphate O-acyltransferase (n-C18:1) (EC 2.3.1.51), encoded by WP_058385030.1 or WP_058385232.1.
- Glycerol 3-phosphate + NAD+ <=> Dihydroxyacetone phosphate + H+ + NADH in the cytosol. Glycerol-3-phosphate dehydrogenase (NAD) (EC 1.1.1.94), encoded by WP_058385034.1.
- Glycerol 3-phosphate + Menaquinone 7 => Dihydroxyacetone phosphate + Menaquinol 7 in the cytosol. Glycerol 3 phosphate dehydrogenase  menaquinone 7, encoded by WP_058384624.1.
- 2-Acyl-sn-glycero-3-phosphoglycerol (n-C18:0) + H2O => Glycerophosphoglycerol + H+ + Octadecanoate (n-C18:0) in the cytosol. Lysophospholipase L2 (2-acylglycerophosphoglycerol, n-C18:0), no gene assigned.
- Glycerophosphoglycerol + H2O => Glycerol + Glycerol 3-phosphate + H+ in the cytosol. Glycerophosphodiester phosphodiesterase (Glycerophosphoglycerol) (EC 3.1.4.46), encoded by WP_058384380.1 or WP_058384850.1 or WP_058386111.1.
- H2O + 1,2-ditetradec-7-enoyl-sn-glycerol 3-phosphate => 1,2-Diacyl-sn-glycerol (ditetradec-7-enoyl, n-C14:1) + Phosphate in the periplasm. Phosphatidate phosphatase (periplasmic, n-C14:1), no gene assigned.
- H2O + 1,2-dihexadec-9-enoyl-sn-glycerol 3-phosphate => 1,2-Diacyl-sn-glycerol (dihexadec-9-enoyl, n-C16:1) + Phosphate in the periplasm. Phosphatidate phosphatase (periplasmic, n-C16:1), no gene assigned.
- H2O + Phosphatidylglycerophosphate (dioctadecanoyl, n-C18:0) => Phosphatidylglycerol (dioctadecanoyl, n-C18:0) + Phosphate in the periplasm. Phosphatidylglycerol phosphate phosphatase (periplasm, n-C18:0) (EC 3.1.3.27), no gene assigned.
- H2O + Phosphatidylglycerol (dioctadecanoyl, n-C18:0) => 2-Acyl-sn-glycero-3-phosphoglycerol (n-C18:0) + H+ + Octadecanoate (n-C18:0) in the periplasm. Phospholipase A1 (phosphatidylglycerol, n-C18:0) (periplasm), no gene assigned.
- H2O + Phosphatidylethanolamine (ditetradec-7-enoyl, n-C14:1) => 2-Acyl-sn-glycero-3-phosphoethanolamine (n-C14:1) + H+ + Tetradecenoate (n-C14:1) in the periplasm. Phospholipase A1 (phosphatidylethanolamine, n-C14:1) (periplasm), no gene assigned.
- H2O + Phosphatidylethanolamine (dihexadecanoyl, n-C16:0) => 2-Acyl-sn-glycero-3-phosphoethanolamine (n-C16:0) + H+ + Hexadecanoate (n-C16:0) in the periplasm. Phospholipase A1 (phosphatidylethanolamine, n-C16:0) (periplasm) (EC 3.1.1.32), no gene assigned.
- H2O + Phosphatidylethanolamine (dihexadec-9enoyl, n-C16:1) => 2-Acyl-sn-glycero-3-phosphoethanolamine (n-C16:1) + H+ + Hexadecenoate (n-C16:1) in the periplasm. Phospholipase A1 (phosphatidylethanolamine, n-C16:1) (periplasm), no gene assigned.
- H2O + Phosphatidylethanolamine (dioctadecanoyl, n-C18:0) => 2-Acyl-sn-glycero-3-phosphoethanolamine (n-C18:0) + H+ + Octadecanoate (n-C18:0) in the periplasm. Phospholipase A1 (phosphatidylethanolamine, n-C18:0) (periplasm) (EC 3.1.1.32), no gene assigned.
- H2O + 1,2-didodecanoyl-sn-glycerol 3-phosphate => 1-dodecanoyl-sn-glycerol 3-phosphate + Dodecanoate (n-C12:0) + H+ in the periplasm. Phospholipase A2 (phosphatidate, n-C12:0) (periplasm) (EC 3.1.1.4), no gene assigned.
- 1-dodecanoyl-sn-glycerol 3-phosphate + H2O => Dodecanoate (n-C12:0) + Glycerol 3-phosphate + H+ in the periplasm. Lysophospholipase L1 (2-acylglycerophosphotidate, n-C12:0) (periplasm) (EC 3.1.1.5), no gene assigned.
- H2O + 1,2-ditetradecanoyl-sn-glycerol 3-phosphate => 1-tetradecanoyl-sn-glycerol 3-phosphate + H+ + Tetradecanoate (n-C14:0) in the periplasm. Phospholipase A2 (phosphatidate, n-C14:0) (periplasm) (EC 3.1.1.4), no gene assigned.
- 1-tetradecanoyl-sn-glycerol 3-phosphate + H2O => Glycerol 3-phosphate + H+ + Tetradecanoate (n-C14:0) in the periplasm. Lysophospholipase L1 (2-acylglycerophosphotidate, n-C14:0) (periplasm) (EC 3.1.1.5), no gene assigned.
- H2O + 1,2-dihexadecanoyl-sn-glycerol 3-phosphate => 1-hexadecanoyl-sn-glycerol 3-phosphate + H+ + Hexadecanoate (n-C16:0) in the periplasm. Phospholipase A2 (phosphatidate, n-C16:0) (periplasm) (EC 3.1.1.4), no gene assigned.
- 1-hexadecanoyl-sn-glycerol 3-phosphate + H2O => Glycerol 3-phosphate + H+ + Hexadecanoate (n-C16:0) in the periplasm. Lysophospholipase L1 (2-acylglycerophosphotidate, n-C16:0) (periplasm) (EC 3.1.1.5), no gene assigned.
- H2O + 1,2-dihexadec-9-enoyl-sn-glycerol 3-phosphate => 1-hexadec-9-enoyl-sn-glycerol 3-phosphate + H+ + Hexadecenoate (n-C16:1) in the periplasm. Phospholipase A2 (phosphatidate, n-C16:1) (periplasm), no gene assigned.
- 1-hexadec-9-enoyl-sn-glycerol 3-phosphate + H2O => Glycerol 3-phosphate + H+ + Hexadecenoate (n-C16:1) in the periplasm. Lysophospholipase L1 (2-acylglycerophosphotidate, n-C16:1) (periplasm), no gene assigned.
- H2O + 1,2-dioctadecanoyl-sn-glycerol 3-phosphate => 1-octadecanoyl-sn-glycerol 3-phosphate + H+ + Octadecanoate (n-C18:0) in the periplasm. Phospholipase A2 (phosphatidate, n-C18:0) (periplasm) (EC 3.1.1.4), no gene assigned.
- 1-octadecanoyl-sn-glycerol 3-phosphate + H2O => Glycerol 3-phosphate + H+ + Octadecanoate (n-C18:0) in the periplasm. Lysophospholipase L1 (2-acylglycerophosphotidate, n-C18:0) (periplasm) (EC 3.1.1.5), no gene assigned.
- H2O + 1,2-dioctadec-11-enoyl-sn-glycerol 3-phosphate => 1-octadec-11-enoyl-sn-glycerol 3-phosphate + H+ + Octadecenoate (n-C18:1) in the periplasm. Phospholipase A2 (phosphatidate, n-C18:1) (periplasm), no gene assigned.
- 1-octadec-11-enoyl-sn-glycerol 3-phosphate + H2O => Glycerol 3-phosphate + H+ + Octadecenoate (n-C18:1) in the periplasm. Lysophospholipase L1 (2-acylglycerophosphotidate, n-C18:1) (periplasm), no gene assigned.
- H2O + Phosphatidylethanolamine (didodecanoyl, n-C12:0) => 1-Acyl-sn-glycero-3-phosphoethanolamine (n-C12:0) + Dodecanoate (n-C12:0) + H+ in the periplasm. Phospholipase A2 (phosphatidylethanolamine, n-C12:0) (periplasm), no gene assigned.
- 1-Acyl-sn-glycero-3-phosphoethanolamine (n-C12:0) + H2O => Dodecanoate (n-C12:0) + Sn-Glycero-3-phosphoethanolamine + H+ in the periplasm. Lysophospholipase L1 (2-acylglycerophosphoethanolamine, n-C12:0) (periplasm), no gene assigned.
- H2O + Phosphatidylethanolamine (ditetradecanoyl, n-C14:0) => 1-Acyl-sn-glycero-3-phosphoethanolamine (n-C14:0) + H+ + Tetradecanoate (n-C14:0) in the periplasm. Phospholipase A2 (phosphatidylethanolamine, n-C14:0) (periplasm), no gene assigned.
- 1-Acyl-sn-glycero-3-phosphoethanolamine (n-C14:0) + H2O => Sn-Glycero-3-phosphoethanolamine + H+ + Tetradecanoate (n-C14:0) in the periplasm. Lysophospholipase L1 (2-acylglycerophosphoethanolamine, n-C14:0) (periplasm), no gene assigned.
- 5 H+ + 3 NADH + Sulfite => 3 H2O + Hydrogen sulfide + 3 NAD+ in the cytosol. Sulfite reductase, no gene assigned.

Genes: WP_058385232.1, WP_058385030.1, WP_082707548.1, WP_058386403.1, WP_058385730.1, WP_058384920.1, WP_058385455.1, WP_058385034.1, WP_058384624.1, WP_058384380.1, WP_058384850.1, WP_058386111.1, WP_058385590.1